MapMan bin: Multi-process regulation > phosphatidylinositol and inositol phosphate system > biosynthesis > phosphatidylinositol kinase activities > phosphatidylinositol 4-kinase activities > phosphatidylinositol 4-kinase (PI4K-alpha)
Species: Triticum dicoccoides
Database: MapMan bin assignment (PLAZA 5.0)
Identifier: 27.5.1.4.2.1
Parent bin: Multi-process regulation > phosphatidylinositol and inositol phosphate system > biosynthesis > phosphatidylinositol kinase activities > phosphatidylinositol 4-kinase activities

Genes assigned to this bin (2):
- LOC119286900 (phosphatidylinositol 4-kinase alpha 1-like)
- LOC119292463 (phosphatidylinositol 4-kinase alpha 1-like)
